Organism: Halomonas fontilapidosi. Proteins placed by automatic annotation (unreviewed entries).

Sub-pathway: acetoacetate from (S)-3-hydroxy-3-methylglutaryl-CoA
Step 1 of 1: hydroxymethylglutaryl-CoA lyase (EC 4.1.3.4). Genes: FHR95_000846 (A0A7W5GY40)
  (3S)-3-hydroxy-3-methylglutaryl-CoA = acetoacetate + acetyl-CoA [RHEA:24404]

Pathway: (S)-3-hydroxy-3-methylglutaryl-CoA degradation (metabolic intermediate metabolism) in Halomonas fontilapidosi.
